# MED11
Organism: Homo sapiens
Evidence: text mining, prediction, high-throughput screens or automatic expansion of pathway diagrams; not curated as such by hand
Identifier: Q9P086
Protein name: Mediator of RNA polymerase II transcription subunit 11

Text-mined or predicted regulation:
1. HIF1A (Hypoxia-inducible factor 1-alpha) regulates transcription of MED11 [HTRIdb, PAZAR, DoRothEA confidence D; PMID 19828020]
2. Transcription factors without a cited paper, each regulates transcription of MED11: CTCF, ETS1, HNF4A, MITF, STAT1, TFAP2C [PAZAR, DoRothEA confidence D]; SIX5 [ENCODE-proximal]; TGIF2 [ReMap, DoRothEA confidence D]; THAP11 [ARACNe-GTEx, ReMap, DoRothEA confidence C]